Organism: Paenalicyclobacillus ferrooxydans. Proteins placed by automatic annotation (unreviewed entries).

Sub-pathway: acetyl-CoA from myo-inositol
Step 7 of 7: methylmalonate-semialdehyde dehydrogenase (CoA acylating) (EC 1.2.1.27). Genes: iolA (AN477_16105, A0A0N8PNX2)
  2-methyl-3-oxopropanoate + NAD(+) + CoA + H2O = propanoyl-CoA + hydrogencarbonate + NADH + H(+) [RHEA:20804]
  3-oxopropanoate + NAD(+) + CoA + H2O = hydrogencarbonate + acetyl-CoA + NADH + H(+) [RHEA:76615]

Pathway: myo-inositol degradation into acetyl-CoA (polyol metabolism) in Paenalicyclobacillus ferrooxydans.
